Organism: Chryseolinea soli. Proteins placed by automatic annotation (unreviewed entries).

Sub-pathway: (R)-pantoate from 3-methyl-2-oxobutanoate
Step 1 of 2: 3-methyl-2-oxobutanoate hydroxymethyltransferase (EC 2.1.2.11). Genes: panB (D4L85_12440, A0A385SLI7)
  (6R)-5,10-methylene-5,6,7,8-tetrahydrofolate + 3-methyl-2-oxobutanoate + H2O = 2-dehydropantoate + (6S)-5,6,7,8-tetrahydrofolate [RHEA:11824]

Sub-pathway: beta-alanine from L-aspartate
Step 1 of 1: aspartate 1-decarboxylase (EC 4.1.1.11). Genes: panD (D4L85_09910, A0A385SIY8)
  L-aspartate + H(+) = beta-alanine + CO2 [RHEA:19497]

Sub-pathway: (R)-pantothenate from (R)-pantoate and beta-alanine
Step 1 of 1: pantoate--beta-alanine ligase (AMP-forming) (EC 6.3.2.1). Genes: panC (D4L85_09915, A0A385SGJ8)
  (R)-pantoate + beta-alanine + ATP = (R)-pantothenate + AMP + diphosphate + H(+) [RHEA:10912]

Pathway: (R)-pantothenate biosynthesis (cofactor biosynthesis) in Chryseolinea soli.
